Lipopolysaccharide biosynthesis - Magnetococcus marinus
KEGG pathway mgm00540
Organism: Magnetococcus marinus (Prokaryotes > Bacteria > other Pseudomonadota > Magnetococcus)
Projected from a reference pathway through KEGG orthologs, so not all of it need apply to this organism.
Class: Metabolism > Glycan biosynthesis and metabolism

[KDO2-lipid A biosynthesis, Raetz pathway, LpxL-LpxM type (module M00060, partly present)]
Step 1: UDP-N-acetyl-alpha-D-glucosamine => UDP-3-O-(3-hydroxytetradecanoyl)-N-acetylglucosamine. (3R)-3-Hydroxytetradecanoyl-[acyl-carrier protein] + UDP-N-acetyl-alpha-D-glucosamine <=> Acyl-carrier protein + UDP-3-O-(3-hydroxytetradecanoyl)-N-acetylglucosamine (R04567, EC 2.3.1.129). Catalysed by UDP-N-acetylglucosamine acyltransferase: Mmc1_1851.
Step 2: UDP-3-O-(3-hydroxytetradecanoyl)-N-acetylglucosamine => UDP-3-O-(3-hydroxytetradecanoyl)-D-glucosamine. UDP-3-O-(3-hydroxytetradecanoyl)-N-acetylglucosamine + H2O <=> UDP-3-O-(3-hydroxytetradecanoyl)-D-glucosamine + Acetate (R04587, EC 3.5.1.108). Catalysed by UDP-3-O-[3-hydroxymyristoyl] N-acetylglucosamine deacetylase: Mmc1_0746.
Step 3: UDP-3-O-(3-hydroxytetradecanoyl)-D-glucosamine => UDP-2,3-bis(3-hydroxytetradecanoyl)glucosamine. UDP-3-O-(3-hydroxytetradecanoyl)-D-glucosamine + (3R)-3-Hydroxytetradecanoyl-[acyl-carrier protein] <=> UDP-2,3-bis(3-hydroxytetradecanoyl)glucosamine + Acyl-carrier protein (R04550, EC 2.3.1.191). Catalysed by UDP-3-O-[3-hydroxymyristoyl] glucosamine N-acyltransferase: Mmc1_1417.
Step 4: UDP-2,3-bis(3-hydroxytetradecanoyl)glucosamine => Lipid X. UDP-2,3-bis(3-hydroxytetradecanoyl)glucosamine + H2O <=> UMP + Lipid X (R04549, EC 3.6.1.54). Catalysed by UDP-2,3-diacylglucosamine hydrolase: Mmc1_1852.
Step 5: UDP-2,3-bis(3-hydroxytetradecanoyl)glucosamine + Lipid X => Lipid A disaccharide. UDP-2,3-bis(3-hydroxytetradecanoyl)glucosamine + Lipid X <=> UDP + Lipid A disaccharide (R04606, EC 2.4.1.182). Catalysed by lipid-A-disaccharide synthase: Mmc1_1854.
Step 6: Lipid A disaccharide => 2,3,2'3'-Tetrakis(3-hydroxytetradecanoyl)-D-glucosaminyl-1,6-beta-D-glucosamine 1,4'-bisphosphate. ATP + Lipid A disaccharide <=> ADP + 2,3,2'3'-Tetrakis(3-hydroxytetradecanoyl)-D-glucosaminyl-1,6-beta-D-glucosamine 1,4'-bisphosphate (R04657, EC 2.7.1.130). Catalysed by tetraacyldisaccharide 4'-kinase: Mmc1_0926.
Step 7: 2,3,2'3'-Tetrakis(3-hydroxytetradecanoyl)-D-glucosaminyl-1,6-beta-D-glucosamine 1,4'-bisphosphate => 3-Deoxy-D-manno-octulosonyl-lipid IV(A). 2,3,2'3'-Tetrakis(3-hydroxytetradecanoyl)-D-glucosaminyl-1,6-beta-D-glucosamine 1,4'-bisphosphate + CMP-3-deoxy-D-manno-octulosonate <=> 3-Deoxy-D-manno-octulosonyl-lipid IV(A) + CMP (R04658, EC 2.4.99.12). Catalysed by 3-deoxy-D-manno-octulosonic-acid transferase: Mmc1_0927.
Step 8: 3-Deoxy-D-manno-octulosonyl-lipid IV(A) => KDO2-lipid IVA. 3-Deoxy-D-manno-octulosonyl-lipid IV(A) + CMP-3-deoxy-D-manno-octulosonate <=> KDO2-lipid IVA + CMP (R05074, EC 2.4.99.13). Catalysed by 3-deoxy-D-manno-octulosonic-acid transferase: Mmc1_0927.
Step 9: KDO2-lipid IVA => Lauroyl-KDO2-lipid IV(A). Dodecanoyl-[acyl-carrier protein] + KDO2-lipid IVA <=> Lauroyl-KDO2-lipid IV(A) + Acyl-carrier protein (R05146, EC 2.3.1.241). Catalysed by Kdo2-lipid IVA lauroyltransferase/acyltransferase: Mmc1_1551.
Step 10: Lauroyl-KDO2-lipid IV(A) => KDO2-lipid A. Reaction R05075. No gene is listed for this step.

[Further reactions]
* 1-Dephospho-KDO2-lipid A => 1-PEtN-KDO2-lipid A. Phosphatidylethanolamine + 1-Dephospho-KDO2-lipid A <=> Diacylglycerol + 1-PEtN-KDO2-lipid A (R12202, EC 2.7.8.43). Catalysed by lipid A ethanolaminephosphotransferase: Mmc1_0341.
* KDO2-lipid A => KDO2-lipid A 1-(2-aminoethyl diphosphate). Phosphatidylethanolamine + KDO2-lipid A <=> Diacylglycerol + KDO2-lipid A 1-(2-aminoethyl diphosphate) (R11555, EC 2.7.8.43). Catalysed by lipid A ethanolaminephosphotransferase: Mmc1_0341.
* KDO2-lipid A 1-(2-aminoethyl diphosphate) => KDO2-lipid A 1,4'-bis(2-aminoethyl diphosphate). Phosphatidylethanolamine + KDO2-lipid A 1-(2-aminoethyl diphosphate) <=> Diacylglycerol + KDO2-lipid A 1,4'-bis(2-aminoethyl diphosphate) (R11557, EC 2.7.8.43). Catalysed by lipid A ethanolaminephosphotransferase: Mmc1_0341.
* Octadecanoyl-[acyl-carrier protein] + H. pylori KDO2-lipid IVA <=> Stearoyl-KDO2-lipid IVA + Acyl-carrier protein (R12193, EC 2.3.1.-). Catalysed by Kdo2-lipid IVA lauroyltransferase/acyltransferase: Mmc1_1551.
* 3-Deoxy-D-manno-octulosonyl-lipid IV(A) + CMP-3-deoxy-D-manno-octulosonate <=> Di[3-deoxy-D-manno-octulosonyl]-lipid IV(A) + CMP (R06285, EC 2.4.99.13). Catalysed by 3-deoxy-D-manno-octulosonic-acid transferase: Mmc1_0927.

[Other genes on the map]
* Mmc1_1550: lipopolysaccharide heptosyltransferase I [K02841; EC 2.4.99.23]
* Mmc1_1552: lipopolysaccharide heptosyltransferase II [K02843; EC 2.4.99.24]
* Mmc1_1546: UDP-glucose:(heptosyl)LPS alpha-1,3-glucosyltransferase [K02844; EC 2.4.1.-]
* Mmc1_2415: lipopolysaccharide heptosyltransferase III, putative [K02849; EC 2.4.99.25]
